Organism: Marininema mesophilum. Proteins placed by automatic annotation (unreviewed entries).

Sub-pathway: (S)-dihydroorotate from bicarbonate
Step 1 of 3: carbamoyl-phosphate synthase (glutamine-hydrolyzing) (EC 6.3.5.5); glutaminase (EC 3.5.1.2). Genes: carA (SAMN05444487_101165, A0A1H2QBE5), carA (SAMN05444487_103164, A0A1H2TK26)
  hydrogencarbonate + L-glutamine + 2 ATP + H2O = carbamoyl phosphate + L-glutamate + 2 ADP + phosphate + 2 H(+) [RHEA:18633]
  L-glutamine + H2O = L-glutamate + NH4(+) [RHEA:15889]
Step 1 of 3: carbamoyl-phosphate synthase (glutamine-hydrolyzing) (EC 6.3.5.5); carbamoyl-phosphate synthase (ammonia) (EC 6.3.4.16). Genes: carB (SAMN05444487_101164, A0A1H2QC51), carB (SAMN05444487_103165, A0A1H2TKQ9)
  hydrogencarbonate + L-glutamine + 2 ATP + H2O = carbamoyl phosphate + L-glutamate + 2 ADP + phosphate + 2 H(+) [RHEA:18633]
  hydrogencarbonate + NH4(+) + 2 ATP = carbamoyl phosphate + 2 ADP + phosphate + 2 H(+) [RHEA:18029]
Step 2 of 3: aspartate carbamoyltransferase (EC 2.1.3.2). Genes: pyrB (SAMN05444487_101167, A0A1H2QDL7)
  carbamoyl phosphate + L-aspartate = N-carbamoyl-L-aspartate + phosphate + H(+) [RHEA:20013]
Step 3 of 3: dihydroorotase (EC 3.5.2.3). Genes: pyrC (SAMN05444487_101166, A0A1H2QCC7)
  (S)-dihydroorotate + H2O = N-carbamoyl-L-aspartate + H(+) [RHEA:24296]

Sub-pathway: orotate from (S)-dihydroorotate (quinone route)
Step 1 of 1: dihydroorotate dehydrogenase (quinone) (EC 1.3.5.2); dihydroorotate dehydrogenase (NAD(+)) (EC 1.3.1.14). Genes: pyrD (SAMN05444487_103195, A0A1H2TNM0)
  (S)-dihydroorotate + a quinone = orotate + a quinol [RHEA:30187]
  (S)-dihydroorotate + NAD(+) = orotate + NADH + H(+) [RHEA:13513]

Sub-pathway: UMP from orotate
Step 1 of 2: orotate phosphoribosyltransferase (EC 2.4.2.10). Genes: pyrE (SAMN05444487_101162, A0A1H2QAW9)
  orotidine 5'-phosphate + diphosphate = orotate + 5-phospho-alpha-D-ribose 1-diphosphate [RHEA:10380]
Step 2 of 2: orotidine-5'-phosphate decarboxylase (EC 4.1.1.23). Genes: pyrF (SAMN05444487_101163, A0A1H2QB04)
  orotidine 5'-phosphate + H(+) = UMP + CO2 [RHEA:11596]

Pathway: UMP biosynthesis via de novo pathway (pyrimidine metabolism) in Marininema mesophilum.
